# Predicted complex PCMTD1-PCMTD2
Organism: Homo sapiens
Complex Portal accession: CPX-22394

Components:
- PCMTD1 (Protein-L-isoaspartate O-methyltransferase domain-containing protein 1, UniProt Q96MG8)
- PCMTD2 (Protein-L-isoaspartate O-methyltransferase domain-containing protein 2, UniProt Q9NV79)

hu.MAP: huMAP3_14346.1
Evidence: machine learning method evidence used in automatic assertion (ECO:0008004)